Organism: Brochothrix thermosphacta BI, genome GCF_002381265.1 (Bacilli); 4 of 8 orthologous groups of one pathway present.

- PdxB, 4-phosphoerythronate dehydrogenase (COG1052; EC 1.1.1.290): CNY62_RS03675 (WP_069126371.1, 322 aa), CNY62_RS12065 (WP_069125796.1, 321 aa)
- dxs, Deoxyxylulose-5-phosphate synthase (COG1154; EC 2.2.1.7): CNY62_RS09565 (WP_069126315.1, 595 aa)
- SNZ1, Pyridoxal 5'-phosphate synthase subunit PdxS (COG0214; EC 4.3.3.6): CNY62_RS12310 (WP_029090955.1, 295 aa)
- SNZ2, Pyridoxal 5'-phosphate synthase subunit PdxT (glutamine amidotransferase) (COG0311; EC 4.3.3.6): CNY62_RS12305 (WP_029090956.1, 189 aa)
Not found in this genome: pdxA (COG1995), pdxJ (COG0854), pdxK (COG2240), pdxH (COG0259)

Pathway or system: Pyridoxal phosphate biosynthesis.
